Organism: Chlamydomonas reinhardtii
Source: ChlamyCyc 9.0 (computationally predicted pathway/genome database)

Steps:
1. a tRNAglu + L-glutamate + ATP => an L-glutamyl-[tRNAGlu] + diphosphate + AMP (EC 6.1.1.17)
   no enzyme is linked to this step in the database
2. an L-glutamyl-[tRNAGlu] + NADPH + H+ => (S)-4-amino-5-oxopentanoate + NADP+ + a tRNAglu (EC 1.2.1.70)
   enzyme: glutamyl-tRNA reductase, encoded by Cre07.g342150; evidence: computational, experimental, PMID 16158240
   enzyme: glutamyl-tRNA reductase, encoded by Cre07.g342150; evidence: computational
3. (S)-4-amino-5-oxopentanoate => 5-aminolevulinate (EC 5.4.3.8)
   enzyme: glutamate-1-semialdehyde aminotransferase, encoded by Cre03.g158000; evidence: computational
4. 2 5-aminolevulinate => H+ + 2 H2O + porphobilinogen (EC 4.2.1.24)
   enzyme: porphobilinogen synthase, encoded by Cre02.g091050; evidence: computational
5. H2O + 4 porphobilinogen => 4 ammonium + preuroporphyrinogen (EC 2.5.1.61)
   enzyme: hydroxymethylbilane synthase, encoded by Cre16.g663900, Cre02.g113850; evidence: computational
6. preuroporphyrinogen => uroporphyrinogen-III + H2O (EC 4.2.1.75)
   enzyme: uroporphyrinogen-III synthase, encoded by Cre09.g409100; evidence: computational

Genes (6): Cre07.g342150, Cre03.g158000, Cre02.g091050, Cre16.g663900, Cre02.g113850, Cre09.g409100

The pathway described above is: tetrapyrrole biosynthesis I (from glutamate)

Identifier: PWY-5188
Pathway class: Tetrapyrrole Biosynthesis
Part of: superpathay of heme b biosynthesis from glutamate
Linked pathways: uroporphyrinogen-III -> 3,8-divinyl-chlorophyllide a biosynthesis I (aerobic, light-dependent)
Evidence: computational, experimental
References: PMID 15890644, 2303495, 16158240

Summary:
Supporting evidence for this pathway in Chlamydomonas reinhardtii: This pathway is on the list of Common Viridiplantae Pathways (CVP) generated for the COMET project, which includes pathways that are thought to be present in all or most Viridiplantae species including algae. All UPP pathways are automatically imported into databases regardless of Pathologic predictions.

Summary from MetaCyc:

Tetrapyrroles are compounds whose molecules have four rings of the pyrrole type, generally linked together by single-atom bridges between the alpha positions of the five-membered pyrrole rings. Tetrapyrroles function as a metal-binding cofactor in many important enzymes, proteins and pigments, such as heme, chlorophyll, cobalamine (vitamin B12), siroheme, and cofator F430. The biosynthesis of all of these cofactors start in a similar manner, with the production of the intermediate uroporphyrinogen-III. This intermediate is an important branch point: its methylation directs it toward siroheme, cobalamin or cofactor F430 synthesis, while decarboxylation directs it toward the synthesis of heme and chlorophyll [PMID 14633982].

The tetrapyrrole biosynthetic pathway shown here, which starts with glutamate, is found in plants, many bacteria (including Escherichia coli), and the archaea. A second tetrapyrrole biosynthetic pathway, which is found in animals, fungi, certain protozoans, and members of the α-proteobacteria, starts with glycine and succinyl-coA (see tetrapyrrole biosynthesis II (from glycine)). Interestingly, both pathways are present in the chloroplast-containing protozoan Euglena gracilis.

Regardless whether the starting point is glycine or glutamate, both pathways converge at the intermediate 5-aminolevulinate and proceed through the important intermediate uroporphyrinogen-III, which is a major branch point that leads to biosynthesis of different tetrapyrrole compounds, such as the corrinoid cobalamine (vitamin B12) (see MetaCyc pathway adenosylcobalamin biosynthesis II (aerobic)), the methanogenic coenzyme F430 (see factor 430 biosynthesis), siroheme (see siroheme biosynthesis, and heme D.
